Ketorolac NSAID Action Pathway (SMP0124627, PW126111)

Organism: Homo sapiens
Category: Drug Action

Description:
Ketorolac is an NSAID used to treat moderate to severe pain, rheumatoid arthritis, osteoarthritis, ankylosing spondylitis, menstrual disorders, and headaches. Ketorolac possesses anti-inflammatory, analgesic, and antipyretic activity. It targets the prostaglandin G/H synthase-1 (COX-1) and prostaglandin G/H synthase-2 (COX-2) in the cyclooxygenase pathway. The cyclooxygenase pathway begins in the cytosol with phospholipids being converted into arachidonic acid by the action of phospholipase A2. The rest of the pathway occurs on the endoplasmic reticulum membrane, where prostaglandin G/H synthase 1 & 2 convert arachidonic acid into prostaglandin H2. Prostaglandin H2 can either be converted into thromboxane A2 via thromboxane A synthase, prostacyclin/prostaglandin I2 via prostacyclin synthase, or prostaglandin E2 via prostaglandin E synthase. COX-2 is an inducible enzyme, and during inflammation, it is responsible for prostaglandin synthesis. It leads to the formation of prostaglandin E2 which is responsible for contributing to the inflammatory response by activating immune cells and for increasing pain sensation by acting on pain fibers. Ketorolac inhibits the action of COX-1 and COX-2 on the endoplasmic reticulum membrane. This reduces the formation of prostaglandin H2 and therefore, prostaglandin E2 (PGE2). The low concentration of prostaglandin E2 attenuates the effect it has on stimulating immune cells and pain fibers, consequently reducing inflammation and pain. Fever is triggered by inflammatory and infectious diseases. Cytokines are produced in the central nervous system (CNS) during an inflammatory response. These cytokines induce COX-2 production that increases the synthesis of prostaglandin, specifically prostaglandin E2 which adjusts hypothalamic temperature control by increasing heat production. Because ketorolac decreases PGE2 in the CNS, it has an antipyretic effect. Antipyretic effects result in increased peripheral blood flow, vasodilation, and subsequent heat dissipation. This drug is administered as a nasal spray, an oral tablet/capsule, an intramuscular or intravenous injection, or as an ophthalmic solution.

Reactions among these elements:
1. Arachidonic acid => Prostaglandin G2; catalyst: Prostaglandin G/H synthase 1 (PTGS1), Prostaglandin G/H synthase 2 (PTGS2)
2. Prostaglandin G2 => Prostaglandin H2 + Water; catalyst: Prostaglandin G/H synthase 1 (PTGS1), Prostaglandin G/H synthase 2 (PTGS2)
3. Prostaglandin H2 => Thromboxane A2; catalyst: Thromboxane-A synthase  (TBXAS1)
4. Prostaglandin H2 => Prostaglandin I2; catalyst: Prostacyclin synthase (PTGIS)
5. Prostaglandin H2 => Prostaglandin E2; catalyst: Prostaglandin E synthase (PTGES)
6. Arachidonic acid => Prostaglandin H2; catalyst: Prostaglandin G/H synthase 1 (PTGS1), Prostaglandin G/H synthase 2 (PTGS2)

Proteins:
Prostaglandin G/H synthase 1 (PTGS1, P23219); Prostaglandin G/H synthase 2 (PTGS2, P35354); Solute carrier family 22 member 6 (SLC22A6, Q4U2R8); Prostaglandin E synthase (PTGES, O14684); Prostacyclin synthase (PTGIS, Q16647); Thromboxane-A synthase (TBXAS1, P24557); Cytosolic phospholipase A2 (PLA2G4A, P47712)

Compounds and other labels in the diagram:
Acceptor; Arachidonic acid; Calcium; Glutathione; Inhibition; Ketorolac; Prostaglandin E2; Prostaglandin G2; Prostaglandin H2; Prostaglandin I2; Prostaglandins; Reduced acceptor; Thromboxane A2

References:
PMID 29126136, PMID 1458761, PMID 2292174, PMID 15102238, PMID 2178916, PMID 10223774, PMID 7731074, PMID 28429492, PMID 9305847, PMID 10377395, PMID 10760517, PMID 8185632, PMID 11281454